FMN biosynthesis in Devosia riboflavina

Class: Cofactor biosynthesis. Proteins placed by automatic annotation (unreviewed entries).

Sub-pathway: FMN from riboflavin (ATP route)
Step 1 of 1: riboflavin kinase (EC 2.7.1.26); FAD synthase (EC 2.7.7.2). Genes: JP75_13340 (A0A087M1G5)
  riboflavin + ATP = FMN + ADP + H(+) [RHEA:14357]
  FMN + ATP + H(+) = FAD + diphosphate [RHEA:17237]
